KBase model GCF_000015825.1: One carbon pool by folate
Organism: Methanoculleus marisnigri JR1
6 reactions and 3 genes.
The model file names no subsystems; reactions are grouped by the subsystem or pathway that their identifiers have in BiGG, VMH, KEGG or MetaCyc, so a group may be only a fragment of its pathway.

reaction | equation | compartment | EC | gene rule | PMID
rxn00907_c0: 5,10-methylenetetrahydrofolate:NADP+ oxidoreductase | NADP + 5-10-Methylenetetrahydrofolate ⇌ NADPH + 5-10-Methenyltetrahydrofolate | cytosol | 1.5.1.5 | folD [MEMAR_RS09030] | -
rxn01211_c0: 5,10-Methenyltetrahydrofolate 5-hydrolase(decyclizing) | H2O + 5-10-Methenyltetrahydrofolate ⇌ H+ + 10-Formyltetrahydrofolate | cytosol | 3.5.4.9 | folD [MEMAR_RS09030] | -
rxn01653_c0: 5-Formyltetrahydrofolate cyclo-ligase (ADP-forming) | ATP + 5-Formyltetrahydrofolate → ADP + Phosphate + 5-10-Methenyltetrahydrofolate | cytosol | 6.3.3.2 | MEMAR_RS07640 | -
rxn00686_c0: 5,6,7,8-Tetrahydrofolate:NADP+ oxidoreductase | NADP + Tetrahydrofolate ⇌ NADPH + H+ + Dihydrofolate | cytosol | 1.5.1.3 | folP [MEMAR_RS09035] | -
rxn01602_c0: Dihydrofolate:NADP+ oxidoreductase | NADP + Dihydrofolate ⇌ NADPH + H+ + Folate | cytosol | 1.5.1.3 | folP [MEMAR_RS09035] | -
rxn04954_c0: 5-methyltetrahydrofolate:NAD+ oxidoreductase | NADH + H+ + 5-10-Methylenetetrahydrofolate → NAD + 5-Methyltetrahydrofolate | cytosol | 1.5.1.20 | - | -